A6JIK4
Organism: Rattus norvegicus (translated from human by orthology)
Identifier: A6JIK4

Regulation collected from pathway and interaction resources:
- Gucy2e (Retinal guanylyl cyclase 1) acts on A6JIK4 [HPRD, PhosphoPoint, Wang; PMID 9931003]